# Sec22a
Organism: Rattus norvegicus (translated from human by orthology)
Identifier: Q642F4
Protein name: Vesicle-trafficking protein SEC22a

Regulation collected from pathway and interaction resources:
- Binding partners, no direction known: A6J094 [HuRI, IntAct; PMID 21516116, 25416956, 32296183]; Eda [HuRI, IntAct; PMID 25416956, 31515488, 32296183]; Erlin1 [HuRI, IntAct; PMID 25416956, 32296183]; Msr1 [HuRI, IntAct; PMID 25416956, 31515488, 32296183]; Sftpc [HuRI, IntAct; PMID 25416956, 32296183]; Tmem79 [HuRI, IntAct; PMID 25416956, 31515488, 32296183]